IMP biosynthesis via de novo pathway in Thiopseudomonas alkaliphila

Class: Purine metabolism. Proteins placed by automatic annotation (unreviewed entries).

Sub-pathway: IMP from 5-formamido-1-(5-phospho-D-ribosyl)imidazole-4-carboxamide
Step 1 of 1: IMP cyclohydrolase (EC 3.5.4.10); phosphoribosylaminoimidazolecarboxamide formyltransferase (EC 2.1.2.3). Genes: purH (AKN88_09985, A0A0K1XG47)
  IMP + H2O = 5-formamido-1-(5-phospho-D-ribosyl)imidazole-4-carboxamide [RHEA:18445]
  (6R)-10-formyltetrahydrofolate + 5-amino-1-(5-phospho-beta-D-ribosyl)imidazole-4-carboxamide = 5-formamido-1-(5-phospho-D-ribosyl)imidazole-4-carboxamide + (6S)-5,6,7,8-tetrahydrofolate [RHEA:22192]

Sub-pathway: N(1)-(5-phospho-D-ribosyl)glycinamide from 5-phospho-alpha-D-ribose 1-diphosphate
Step 1 of 2: amidophosphoribosyltransferase (EC 2.4.2.14). Genes: purF (AKN88_09520, A0A0K1XG43)
  5-phospho-beta-D-ribosylamine + L-glutamate + diphosphate = 5-phospho-alpha-D-ribose 1-diphosphate + L-glutamine + H2O [RHEA:14905]
Step 2 of 2: phosphoribosylamine--glycine ligase (EC 6.3.4.13). Genes: purD (AKN88_09980, A0A0K1XGC6)
  5-phospho-beta-D-ribosylamine + glycine + ATP = N(1)-(5-phospho-beta-D-ribosyl)glycinamide + ADP + phosphate + H(+) [RHEA:17453]

Sub-pathway: N(2)-formyl-N(1)-(5-phospho-D-ribosyl)glycinamide from N(1)-(5-phospho-D-ribosyl)glycinamide (10-formyl THF route)
Step 1 of 1: phosphoribosylglycinamide formyltransferase 1 (EC 2.1.2.2). Genes: purN (AKN88_10520, A0A0K1XGL1)
  N(1)-(5-phospho-beta-D-ribosyl)glycinamide + (6R)-10-formyltetrahydrofolate = N(2)-formyl-N(1)-(5-phospho-beta-D-ribosyl)glycinamide + (6S)-5,6,7,8-tetrahydrofolate + H(+) [RHEA:15053]

Sub-pathway: N(2)-formyl-N(1)-(5-phospho-D-ribosyl)glycinamide from N(1)-(5-phospho-D-ribosyl)glycinamide (formate route)
Step 1 of 1: phosphoribosylglycinamide formyltransferase 2 (EC 6.3.1.21). Genes: purT (AKN88_00155, A0A0K1XBF4)
  N(1)-(5-phospho-beta-D-ribosyl)glycinamide + formate + ATP = N(2)-formyl-N(1)-(5-phospho-beta-D-ribosyl)glycinamide + ADP + phosphate + H(+) [RHEA:24829]

Sub-pathway: 5-amino-1-(5-phospho-D-ribosyl)imidazole from N(2)-formyl-N(1)-(5-phospho-D-ribosyl)glycinamide
Step 1 of 2: phosphoribosylformylglycinamidine synthase (EC 6.3.5.3). Genes: purL (AKN88_03255, A0A0K1XCU8)
  N(2)-formyl-N(1)-(5-phospho-beta-D-ribosyl)glycinamide + L-glutamine + ATP + H2O = 2-formamido-N(1)-(5-O-phospho-beta-D-ribosyl)acetamidine + L-glutamate + ADP + phosphate + H(+) [RHEA:17129]
Step 2 of 2: phosphoribosylformylglycinamidine cyclo-ligase (EC 6.3.3.1). Genes: purM (AKN88_10525, A0A0K1XGL8)
  2-formamido-N(1)-(5-O-phospho-beta-D-ribosyl)acetamidine + ATP = 5-amino-1-(5-phospho-beta-D-ribosyl)imidazole + ADP + phosphate + H(+) [RHEA:23032]

Sub-pathway: 5-amino-1-(5-phospho-D-ribosyl)imidazole-4-carboxylate from 5-amino-1-(5-phospho-D-ribosyl)imidazole (N5-CAIR route)
Step 1 of 2: 5-(carboxyamino)imidazole ribonucleotide synthase (EC 6.3.4.18). Genes: purK (AKN88_04525, A0A0K1XDP4)
  5-amino-1-(5-phospho-beta-D-ribosyl)imidazole + hydrogencarbonate + ATP = 5-carboxyamino-1-(5-phospho-D-ribosyl)imidazole + ADP + phosphate + 2 H(+) [RHEA:19317]
Step 2 of 2: 5-(carboxyamino)imidazole ribonucleotide mutase (EC 5.4.99.18). Genes: purE (AKN88_04530, A0A0K1XDM9)
  5-carboxyamino-1-(5-phospho-D-ribosyl)imidazole + H(+) = 5-amino-1-(5-phospho-D-ribosyl)imidazole-4-carboxylate [RHEA:13193]

Sub-pathway: 5-amino-1-(5-phospho-D-ribosyl)imidazole-4-carboxamide from 5-amino-1-(5-phospho-D-ribosyl)imidazole-4-carboxylate
Step 1 of 2: phosphoribosylaminoimidazolesuccinocarboxamide synthase (EC 6.3.2.6). Genes: purC (AKN88_02470, A0A0K1XCE5)
  5-amino-1-(5-phospho-D-ribosyl)imidazole-4-carboxylate + L-aspartate + ATP = (2S)-2-[5-amino-1-(5-phospho-beta-D-ribosyl)imidazole-4-carboxamido]succinate + ADP + phosphate + 2 H(+) [RHEA:22628]
Step 2 of 2: adenylosuccinate lyase (EC 4.3.2.2). Genes: AKN88_03210 (A0A0K1XCL9)
  N(6)-(1,2-dicarboxyethyl)-AMP = fumarate + AMP [RHEA:16853]
  (2S)-2-[5-amino-1-(5-phospho-beta-D-ribosyl)imidazole-4-carboxamido]succinate = 5-amino-1-(5-phospho-beta-D-ribosyl)imidazole-4-carboxamide + fumarate [RHEA:23920]

Sub-pathway: formate from 10-formyl-5,6,7,8-tetrahydrofolate
Step 1 of 1: formyltetrahydrofolate deformylase (EC 3.5.1.10). Genes: purU (AKN88_01480, A0A0K1XBX0)
  (6R)-10-formyltetrahydrofolate + H2O = (6S)-5,6,7,8-tetrahydrofolate + formate + H(+) [RHEA:19833]
